Biotin biosynthesis in Enterocloster bolteae ATCC BAA-613

Genome GCF_002234575.2 (Clostridia); 4 of 8 orthologous groups present.

- UbiE, Ubiquinone/menaquinone biosynthesis C-methylase UbiE/MenG (COG2226): CGC65_RS00845 (WP_007037925.1, 203 aa), CGC65_RS05875 (WP_002567852.1, 244 aa), CGC65_RS09570 (WP_002565655.1, 197 aa), CGC65_RS11665 (WP_002567048.1, 262 aa)
- BioA, Adenosylmethionine-8-amino-7-oxononanoate aminotransferase (COG0161; EC 2.6.1.62): CGC65_RS23060 (WP_002568686.1, 443 aa)
  (8S)-8-amino-7-oxononanoate + S-adenosyl-L-methionine = S-adenosyl-4-methylsulfanyl-2-oxobutanoate + (7R,8S)-7,8-diammoniononanoate
- BioB, Biotin synthase (COG0502; EC 2.8.1.6): CGC65_RS01920 (WP_002566306.1, 357 aa)
  (4R,5S)-dethiobiotin + (sulfur carrier)-SH + 2 reduced [2Fe-2S]-[ferredoxin] + 2 S-adenosyl-L-methionine = (sulfur carrier)-H + biotin + 2 5'-deoxyadenosine + 2 L-methionine + 2 oxidized [2Fe-2S]-[ferredoxin]
- BirA2, Biotin-protein ligase (COG0340; EC 6.3.4.15): CGC65_RS18080 (WP_002564788.1, 326 aa)
  biotin + L-lysyl-[protein] + ATP = N(6)-biotinyl-L-lysyl-[protein] + AMP + diphosphate + H(+)
Not found in this genome: CypX (COG2124), BioW (COG1424), BioF (COG0156), BioD (COG0132)
